MapMan bin: Coenzyme metabolism > FMN/FAD biosynthesis > ribitol kinase
Species: Galdieria sulphuraria
Database: MapMan bin assignment (Mercator4 X4, Ensembl Plants 39)
Identifier: 7.10.1
Parent bin: Coenzyme metabolism > FMN/FAD biosynthesis

Genes assigned to this bin (1):
- Gasu_19690 (D-ribulokinase, ribitol kinase)
